Protoporphyrin-IX biosynthesis in Cebus imitator

Class: Porphyrin-containing compound metabolism. Proteins placed by automatic annotation (unreviewed entries).

Sub-pathway: 5-aminolevulinate from glycine
Step 1 of 1: 5-aminolevulinate synthase (EC 2.3.1.37). Genes: ALAS2 (A0A2K5RPS9)
  succinyl-CoA + glycine + H(+) = 5-aminolevulinate + CO2 + CoA [RHEA:12921]

Sub-pathway: coproporphyrinogen-III from 5-aminolevulinate
Step 1 of 4: porphobilinogen synthase (EC 4.2.1.24). Genes: ALAD (A0A2K5R426)
  2 5-aminolevulinate = porphobilinogen + 2 H2O + H(+) [RHEA:24064]
Step 2 of 4: hydroxymethylbilane synthase (EC 2.5.1.61). Genes: HMBS (A0A2K5S357)
  4 porphobilinogen + H2O = hydroxymethylbilane + 4 NH4(+) [RHEA:13185]
Step 3 of 4: uroporphyrinogen-III synthase (EC 4.2.1.75). Genes: UROS (A0A2K5RRA8)
  hydroxymethylbilane = uroporphyrinogen III + H2O [RHEA:18965]
Step 4 of 4: uroporphyrinogen decarboxylase (EC 4.1.1.37). Genes: UROD (A0A2K5QRU2)
  uroporphyrinogen III + 4 H(+) = coproporphyrinogen III + 4 CO2 [RHEA:19865]
  uroporphyrinogen I + 4 H(+) = coproporphyrinogen I + 4 CO2 [RHEA:31239]

Sub-pathway: protoporphyrinogen-IX from coproporphyrinogen-III (O2 route)
Step 1 of 1: coproporphyrinogen oxidase (EC 1.3.3.3). Genes: ENSCCAG00000021341.1 (A0A2K5PU90)
  coproporphyrinogen III + O2 + 2 H(+) = protoporphyrinogen IX + 2 CO2 + 2 H2O [RHEA:18257]

Sub-pathway: protoporphyrin-IX from protoporphyrinogen-IX
Step 1 of 1: protoporphyrinogen oxidase (EC 1.3.3.4). Genes: ENSCCAG00000021684.1 (A0A2K5PW64), ENSCCAG00000029815.1 (A0A2K5R7D0)
  protoporphyrinogen IX + 3 O2 = protoporphyrin IX + 3 H2O2 [RHEA:25576]

Not placed at a step:
Other members. Genes: HMBS (A0A2K5S367)
